A KEGG organism pathway
Organism: Acidithiobacillus sp. YTS05 (Prokaryotes > Bacteria > other Pseudomonadota > Acidithiobacillus)
Projected from a reference pathway through KEGG orthologs, so not all of it need apply to this organism.

[Reactions]
- L-Glutamate => L-Glutamyl 5-phosphate. ATP + L-Glutamate <=> ADP + L-Glutamyl 5-phosphate (R00239, EC 2.7.2.11). Catalysed by glutamate 5-kinase: proB (MQE22_06555), proB (MQE22_11080).
- L-Glutamyl 5-phosphate => L-Glutamate 5-semialdehyde. L-Glutamate 5-semialdehyde + Orthophosphate + NADP+ <=> L-Glutamyl 5-phosphate + NADPH + H+ (R03313, EC 1.2.1.41). Catalysed by glutamate-5-semialdehyde dehydrogenase: MQE22_09755.

The pathway described above: Carbapenem biosynthesis - Acidithiobacillus sp. YTS05
KEGG pathway aciy00332
Class: Metabolism > Biosynthesis of other secondary metabolites
